# Ascorbate and aldarate metabolism - Heyndrickxia coagulans 2-6
KEGG pathway bck00053
Organism: Heyndrickxia coagulans 2-6 (Prokaryotes > Bacteria > Bacilli > Heyndrickxia)
Derived from the reference map by orthology, which does not show that the pathway is active here.
Class: Metabolism > Carbohydrate metabolism

## UDP-GlcA/GalA biosynthesis, UDP-Glc => UDP-GlcA => UDP-GalA (module M00999, complete in this genome)
1. UDP-glucose => UDP-glucuronate. UDP-glucose + H2O + 2 NAD+ <=> UDP-glucuronate + 2 NADH + 2 H+ (R00286, EC 1.1.1.22). Catalysed by UDPglucose 6-dehydrogenase: BCO26_0354, BCO26_0360.
2. UDP-glucuronate <=> UDP-D-galacturonate (R01385, EC 5.1.3.6). Catalysed by UDP-glucuronate 4-epimerase: BCO26_0348.

## Further reactions
  L-Ribulose 5-phosphate <=> D-Xylulose 5-phosphate (R05850, EC 5.1.3.4). Catalysed by L-ribulose-5-phosphate 4-epimerase: araD (BCO26_2128).
  D-Glucuronolactone <=> D-Glucarate. D-Glucuronolactone + NAD+ + 2 H2O <=> D-Glucarate + NADH + H+ (R02957, EC 1.2.1.3). Catalysed by aldehyde dehydrogenase (NAD+): dhaS (BCO26_1277).
  2,5-Dioxopentanoate <=> 2-Oxoglutarate. 2,5-Dioxopentanoate + NADP+ + H2O <=> 2-Oxoglutarate + NADPH + H+ (R00264, EC 1.2.1.3). Catalysed by aldehyde dehydrogenase (NAD+): dhaS.

## Modules complete in this genome
  UDP-GlcA/GalA biosynthesis, UDP-Glc => UDP-GlcA => UDP-GalA (M00999)
